Valine, leucine and isoleucine degradation - Anaerococcus obesiensis
KEGG pathway aob00280
Organism: Anaerococcus obesiensis (Prokaryotes > Bacteria > other Bacillota > Anaerococcus)
Projected from a reference pathway through KEGG orthologs, so not all of it need apply to this organism.
Class: Metabolism > Amino acid metabolism

Reactions:
(S)-2-Methylbutanoyl-CoA => 2-Methylbut-2-enoyl-CoA. (S)-2-Methylbutanoyl-CoA + Acceptor <=> 2-Methylbut-2-enoyl-CoA + Reduced acceptor (R03172, EC 1.3.8.1). Catalysed by butyryl-CoA dehydrogenase: I6H46_05110.
(2S,3S)-3-Hydroxy-2-methylbutanoyl-CoA <=> 2-Methylacetoacetyl-CoA. (2S,3S)-3-Hydroxy-2-methylbutanoyl-CoA + NAD+ <=> 2-Methylacetoacetyl-CoA + NADH + H+ (R04203, EC 1.1.1.35). Catalysed by 3-hydroxyacyl-CoA dehydrogenase: I6H46_03060.
Acetyl-CoA <=> Acetoacetyl-CoA. 2 Acetyl-CoA <=> CoA + Acetoacetyl-CoA (R00238, EC 2.3.1.9). Catalysed by acetyl-CoA C-acetyltransferase: I6H46_08720.
2-Methylpropanoyl-CoA => 2-Methylprop-2-enoyl-CoA. 2-Methylpropanoyl-CoA + Acceptor <=> 2-Methylprop-2-enoyl-CoA + Reduced acceptor (R02661, EC 1.3.8.1). Catalysed by butyryl-CoA dehydrogenase: I6H46_05110.
(S)-Methylmalonate semialdehyde => Methylmalonate. (S)-Methylmalonate semialdehyde + NAD+ + H2O <=> Methylmalonate + NADH + H+ (R03869, EC 1.2.1.3). Catalysed by aldehyde dehydrogenase (NAD+): I6H46_08895.
